Pentose phosphate pathway in Microvirga makkahensis

Class: Carbohydrate degradation. Proteins placed by automatic annotation (unreviewed entries).

Sub-pathway: D-ribose 5-phosphate from D-ribulose 5-phosphate (non-oxidative stage)
Step 1 of 1: ribose-5-phosphate isomerase (EC 5.3.1.6). Genes: rpiA (GR328_14775, A0A7X3MT30), rpiA (GR328_17940, A0A7X3MU86)
  aldehydo-D-ribose 5-phosphate = D-ribulose 5-phosphate [RHEA:14657]

Sub-pathway: D-glyceraldehyde 3-phosphate and beta-D-fructose 6-phosphate from D-ribose 5-phosphate and D-xylulose 5-phosphate (non-oxidative stage)
Step 2 of 3: transaldolase (EC 2.2.1.2). Genes: tal (GR328_16435, A0A7X3MTL2), tal (GR328_17275, A0A7X3MUA6)
  D-sedoheptulose 7-phosphate + D-glyceraldehyde 3-phosphate = D-erythrose 4-phosphate + beta-D-fructose 6-phosphate [RHEA:17053]

Sub-pathway: D-ribulose 5-phosphate from D-glucose 6-phosphate (oxidative stage)
Step 1 of 3: glucose-6-phosphate dehydrogenase (NADP(+)) (EC 1.1.1.49); glucose-6-phosphate dehydrogenase [NAD(P)(+)] (EC 1.1.1.363). Genes: zwf (GR328_17320, A0A7X3MU05)
  D-glucose 6-phosphate + NADP(+) = 6-phospho-D-glucono-1,5-lactone + NADPH + H(+) [RHEA:15841]
Step 2 of 3: 6-phosphogluconolactonase (EC 3.1.1.31). Genes: GR328_17335 (A0A7X3MUG0)
  6-phospho-D-glucono-1,5-lactone + H2O = 6-phospho-D-gluconate + H(+) [RHEA:12556]
Step 3 of 3: phosphogluconate dehydrogenase (NADP(+)-dependent, decarboxylating) (EC 1.1.1.44). Genes: gndA (GR328_17315, A0A7X3SQ52)
  6-phospho-D-gluconate + NADP(+) = D-ribulose 5-phosphate + CO2 + NADPH [RHEA:10116]
